Sulfur relay system - Pantoea anthophila
KEGG pathway pano04122
Organism: Pantoea anthophila (Prokaryotes > Bacteria > Enterobacteria > Pantoea)
The steps and any description are KEGG's general ones. This genome's genes are matched to them by orthology.
Only part of this genome's gene assignments is listed here.
Class: Genetic Information Processing > Folding, sorting and degradation

[Interactions and regulation (reference wiring, genes placed by orthology)]
OJ965_07345 [iscS] activates sseA.
OJ965_07345 [iscS] activates tusA.
tusA activates tusD.
tusD activates tusC.
moaD binds moeB/OJ965_01975 [moeZR].
moaD activates moaE.
OJ965_07345 [iscS] activates moeB/OJ965_01975 [moeZR].
tusB activates tusC.
OJ965_07345 [iscS] activates thiI.

[Genes]
mnmA (OJ965_13730): tRNA 2-thiouridine(34) synthase MnmA [K00566; EC 2.8.1.13]
sseA (OJ965_07360): 3-mercaptopyruvate sulfurtransferase [K01011; EC 2.8.1.1, 2.8.1.2]
thiI (OJ965_16510): tRNA 4-thiouridine(8) synthase ThiI [K03151; EC 2.8.1.4]
thiS (OJ965_01985): sulfur carrier protein [K03154]
moaE (OJ965_15350): molybdopterin synthase catalytic subunit MoaE [K03635; EC 2.8.1.12]
moaD (OJ965_15355): sulfur-carrier protein [K03636]
moaC (OJ965_15360): cyclic pyranopterin monophosphate synthase MoaC [K03637; EC 4.6.1.17]
moaB (OJ965_15365): molybdenum cofactor biosynthesis protein B [K03638; EC 2.7.7.75]
moaA (OJ965_15370): GTP 3',8-cyclase MoaA [K03639; EC 4.1.99.22]
mog (OJ965_17970): molybdopterin adenylyltransferase [K03831; EC 2.7.7.75]
tusA (OJ965_04030): tRNA 2-thiouridine synthesizing protein A [K04085; EC 2.8.1.-]
OJ965_07345: IscS subfamily cysteine desulfurase [K04487; EC 2.8.1.7]
tusD (OJ965_04605): tRNA 2-thiouridine synthesizing protein D [K07235; EC 2.8.1.-]
tusC (OJ965_04610): tRNA 2-thiouridine synthesizing protein C [K07236]
tusB (OJ965_04615): tRNA 2-thiouridine synthesizing protein B [K07237]
moeB (OJ965_14985): molybdopterin-synthase adenylyltransferase MoeB [K21029; EC 2.7.7.80]
OJ965_01975: HesA/MoeB/ThiF family protein [K21147; EC 2.7.7.80, 2.7.7.-, 2.8.1.11, 2.8.1.-]
